One subsystem of EMBL GEMs Chondromyces crocatus Cm c5, a genome-scale metabolic model of Chondromyces crocatus Cm c5: 113 reactions and 31 genes.
The model file names no subsystems; reactions are grouped by the subsystem or pathway that their identifiers have in BiGG, VMH, KEGG or MetaCyc, so a group may be only a fragment of its pathway.

- 2-Acyl-sn-glycero-3-phosphoethanolamine (n-C12:0) [periplasm] → 2-Acyl-sn-glycero-3-phosphoethanolamine (n-C12:0) [cytosol]. 2-Acyl-sn-glycero-3-phosphoethanolamine (n-C12:0) transporter via facilitated diffusion (periplasm), no gene assigned.
- 2-Acyl-sn-glycero-3-phosphoethanolamine (n-C14:0) [periplasm] → 2-Acyl-sn-glycero-3-phosphoethanolamine (n-C14:0) [cytosol]. 2-Acyl-sn-glycero-3-phosphoethanolamine (n-C14:0) transporter via facilitated diffusion (periplasm), no gene assigned.
- 2-Acyl-sn-glycero-3-phosphoethanolamine (n-C14:1) [periplasm] → 2-Acyl-sn-glycero-3-phosphoethanolamine (n-C14:1) [cytosol]. 2-Acyl-sn-glycero-3-phosphoethanolamine (n-C14:1) transporter via facilitated diffusion (periplasm), no gene assigned.
- 2-Acyl-sn-glycero-3-phosphoethanolamine (n-C16:0) [periplasm] → 2-Acyl-sn-glycero-3-phosphoethanolamine (n-C16:0) [cytosol]. 2-Acyl-sn-glycero-3-phosphoethanolamine (n-C16:0) transporter via facilitated diffusion (periplasm), no gene assigned.
- 2-Acyl-sn-glycero-3-phosphoethanolamine (n-C16:1) [periplasm] → 2-Acyl-sn-glycero-3-phosphoethanolamine (n-C16:1) [cytosol]. 2-Acyl-sn-glycero-3-phosphoethanolamine (n-C16:1) transporter via facilitated diffusion (periplasm), no gene assigned.
- 2-Acyl-sn-glycero-3-phosphoethanolamine (n-C18:0) [periplasm] → 2-Acyl-sn-glycero-3-phosphoethanolamine (n-C18:0) [cytosol]. 2-Acyl-sn-glycero-3-phosphoethanolamine (n-C18:0) transporter via facilitated diffusion (periplasm), no gene assigned.
- 2-Acyl-sn-glycero-3-phosphoethanolamine (n-C18:1) [periplasm] → 2-Acyl-sn-glycero-3-phosphoethanolamine (n-C18:1) [cytosol]. 2-Acyl-sn-glycero-3-phosphoethanolamine (n-C18:1) transporter via facilitated diffusion (periplasm), no gene assigned.
- 2-Acyl-sn-glycero-3-phosphoglycerol (n-C12:0) [periplasm] → 2-Acyl-sn-glycero-3-phosphoglycerol (n-C12:0) [cytosol]. 2-Acyl-sn-glycero-3-phosphoglycerol (n-C12:0) transporter via facilitated diffusion (periplasm), no gene assigned.
- 2-Acyl-sn-glycero-3-phosphoglycerol (n-C14:0) [periplasm] → 2-Acyl-sn-glycero-3-phosphoglycerol (n-C14:0) [cytosol]. 2-Acyl-sn-glycero-3-phosphoglycerol (n-C14:0) transporter via facilitated diffusion (periplasm), no gene assigned.
- 2-Acyl-sn-glycero-3-phosphoglycerol (n-C14:1) [periplasm] → 2-Acyl-sn-glycero-3-phosphoglycerol (n-C14:1) [cytosol]. 2-Acyl-sn-glycero-3-phosphoglycerol (n-C14:1) transporter via facilitated diffusion (periplasm), no gene assigned.
- 2-Acyl-sn-glycero-3-phosphoglycerol (n-C16:0) [periplasm] → 2-Acyl-sn-glycero-3-phosphoglycerol (n-C16:0) [cytosol]. 2-Acyl-sn-glycero-3-phosphoglycerol (n-C16:0) transporter via facilitated diffusion (periplasm), no gene assigned.
- 2-Acyl-sn-glycero-3-phosphoglycerol (n-C16:1) [periplasm] → 2-Acyl-sn-glycero-3-phosphoglycerol (n-C16:1) [cytosol]. 2-Acyl-sn-glycero-3-phosphoglycerol (n-C16:1) transporter via facilitated diffusion (periplasm), no gene assigned.
- 2-Acyl-sn-glycero-3-phosphoglycerol (n-C18:0) [periplasm] → 2-Acyl-sn-glycero-3-phosphoglycerol (n-C18:0) [cytosol]. 2-Acyl-sn-glycero-3-phosphoglycerol (n-C18:0) transporter via facilitated diffusion (periplasm), no gene assigned.
- 2-Acyl-sn-glycero-3-phosphoglycerol (n-C18:1) [periplasm] → 2-Acyl-sn-glycero-3-phosphoglycerol (n-C18:1) [cytosol]. 2-Acyl-sn-glycero-3-phosphoglycerol (n-C18:1) transporter via facilitated diffusion (periplasm), no gene assigned.
- 2-Oxobutanoate [cytosol] + H+ [cytosol] → H+ [periplasm] + 2-Oxobutanoate [periplasm]. 2-oxobutanoate transport out via proton symport (periplasm), no gene assigned.
- H+ [periplasm] + 3,4-Dihydroxybenzoate [periplasm] ⇌ H+ [cytosol] + 3,4-Dihydroxybenzoate [cytosol]. 3,4DHBZ1t LPAREN pp RPAREN, encoded by WP_050436390.1.
- H+ [periplasm] + 3-Methylbutanoic acid [periplasm] → H+ [cytosol] + 3-Methylbutanoic acid [cytosol]. H+/Isovalerate symport (periplasm), no gene assigned.
- H+ [periplasm] + 4-Hydroxyphenylacetate [periplasm] → H+ [cytosol] + 4-Hydroxyphenylacetate [cytosol]. 4 hydroxyphenylacetate transport in via proton symport periplasm, no gene assigned.
- Acetate [periplasm] + H+ [periplasm] ⇌ Acetate [cytosol] + H+ [cytosol]. Acetate reversible transport via proton symport (periplasm), encoded by WP_050430271.1.
- Acetate [periplasm] + Sodium [periplasm] ⇌ Acetate [cytosol] + Sodium [cytosol]. Na+/Acetate symport (periplasm), encoded by WP_050429273.1.
- 2-Oxoglutarate [periplasm] + H+ [periplasm] ⇌ 2-Oxoglutarate [cytosol] + H+ [cytosol]. 2-oxoglutarate reversible transport via symport (periplasm), encoded by WP_082363036.1.
- Arsenite [cytosol] + Sodium [periplasm] → Sodium [cytosol] + Arsenite [periplasm]. Arsenite transporter via sodium antiport (periplasm), encoded by WP_050430884.1.
- L-Aspartate [periplasm] + 2 H+ [periplasm] → L-Aspartate [cytosol] + 2 H+ [cytosol]. Aspartate transport via proton symport (2 H) (periplasm), encoded by WP_050430271.1.
- L-Aspartate [periplasm] + H+ [periplasm] → L-Aspartate [cytosol] + H+ [cytosol]. L-aspartate transport in via proton symport (periplasm), encoded by WP_082363440.1.
- H+ [periplasm] + Butanol [periplasm] ⇌ H+ [cytosol] + Butanol [cytosol]. Butanol transport via proton symport (periplasm), no gene assigned.
- Butyrate (n-C4:0) [periplasm] + H+ [periplasm] ⇌ Butyrate (n-C4:0) [cytosol] + H+ [cytosol]. Butyrate transport via proton symport, reversible (periplasm), encoded by WP_050430489.1.
- H+ [periplasm] + Benzoate [periplasm] → H+ [cytosol] + Benzoate [cytosol]. Benzoate transport in via proton symport (periplasm), encoded by WP_050430271.1 or WP_050434539.1.
- ATP [cytosol] + H2O [cytosol] + Calcium [periplasm] → ADP [cytosol] + Calcium [cytosol] + H+ [cytosol] + Phosphate [cytosol]. Calcium transport via ABC system (periplasm) (EC 3.6.3.8), encoded by WP_063796385.1.
- ATP [cytosol] + H2O [cytosol] + Cys-Gly [periplasm] → ADP [cytosol] + Cys-Gly [cytosol] + H+ [cytosol] + Phosphate [cytosol]. L-Cysteinylglycine (Cys-Gly) transport via ABC system (periplasm), no gene assigned.
- CO2 [periplasm] ⇌ CO2 [cytosol]. CO2 transporter via diffusion (periplasm), spontaneous (no gene).
- L-Carnitine [periplasm] + H+ [periplasm] ⇌ L-Carnitine [cytosol] + H+ [cytosol]. L-carnitine outward transport (H+ antiport), encoded by WP_050435880.1.
- ATP [cytosol] + H2O [cytosol] + Crotonobetaine [periplasm] → ADP [cytosol] + Crotonobetaine [cytosol] + H+ [cytosol] + Phosphate [cytosol]. Crotonobetaine transport via ABC system (periplasm), no gene assigned.
- Crotonobetaine [periplasm] + H+ [periplasm] ⇌ Crotonobetaine [cytosol] + H+ [cytosol]. Cronobetaine outward transport (H+ antiport), encoded by WP_050435880.1.
- L-Cysteine [cytosol] → L-Cysteine [periplasm]. L-cysteine export via facilitated transport, encoded by WP_082363412.1.
- Deoxyadenosine [periplasm] + H+ [periplasm] → Deoxyadenosine [cytosol] + H+ [cytosol]. Deoxyadenosine transport in via proton symport (periplasm), no gene assigned.
- D-Alanine [periplasm] + H+ [periplasm] → D-Alanine [cytosol] + H+ [cytosol]. D-alanine transport in via proton symport (periplasm), no gene assigned.
- Deoxycytidine [periplasm] + H+ [periplasm] → Deoxycytidine [cytosol] + H+ [cytosol]. Deoxycytidine transport in via proton symport (periplasm), no gene assigned.
- Deoxyguanosine [periplasm] + H+ [periplasm] → Deoxyguanosine [cytosol] + H+ [cytosol]. Deoxyguanosine transport in via proton symport (periplasm), no gene assigned.
- Ethanol [periplasm] ⇌ Ethanol [cytosol]. Ethanol reversible transport via diffusion (periplasm), spontaneous (no gene).
- ATP [cytosol] + CoA [cytosol] + H+ [periplasm] + Isobutyrate [periplasm] → AMP [cytosol] + H+ [cytosol] + Diphosphate [cytosol] + Isobutyryl-CoA [cytosol]. Fatty-acid--CoA ligase (isobutanoate transport via vectoral Co-A coupling), encoded by WP_050431951.1.
- ATP [cytosol] + CoA [cytosol] + Butyrate (n-C4:0) [periplasm] + H+ [periplasm] → AMP [cytosol] + Butanoyl-CoA [cytosol] + H+ [cytosol] + Diphosphate [cytosol]. Fatty-acid--CoA ligase (butanoate transport via vectoral Co-A coupling), encoded by WP_050431951.1.
- ATP [cytosol] + CoA [cytosol] + H+ [periplasm] + 3-Methylbutanoic acid [periplasm] → AMP [cytosol] + H+ [cytosol] + Diphosphate [cytosol] + Isovaleryl-CoA [cytosol]. Fatty-acid--CoA ligase (isovalerate transport via vectoral Co-A coupling), encoded by WP_050431951.1.
- GTP [cytosol] + H2O [cytosol] + Fe2+ [periplasm] → Fe2+ [cytosol] + GDP [cytosol] + H+ [cytosol] + Phosphate [cytosol]. Iron (II) transport via ABC system (GTP) (periplasm), encoded by WP_050432906.1.
- GTP [cytosol] + H2O [cytosol] + Fe3+ [periplasm] → Fe3+ [cytosol] + GDP [cytosol] + H+ [cytosol] + Phosphate [cytosol]. Iron (III) transport via ABC system (GTP) (periplasm), encoded by WP_050432906.1.
- ATP [cytosol] + Enterochelin [cytosol] + H2O [cytosol] → ADP [cytosol] + H+ [cytosol] + Phosphate [cytosol] + Enterochelin [periplasm]. Enterochelin transport2 via ABC system periplasm, encoded by WP_050434336.1.
- Ferulate [periplasm] ⇌ Ferulate [cytosol]. Ferulate transport via diffusion   periplasm, no gene assigned.
- Fumarate [periplasm] + 2 H+ [periplasm] → Fumarate [cytosol] + 2 H+ [cytosol]. Fumarate transport via proton symport (2 H) (periplasm), encoded by WP_050430271.1.
- Succinate [cytosol] + Fumarate [periplasm] ⇌ Fumarate [cytosol] + Succinate [periplasm]. Succinate:fumarate antiporter (periplasm), encoded by WP_050432194.1.
- 2 H+ [periplasm] + Succinate [periplasm] → 2 H+ [cytosol] + Succinate [cytosol]. Succinate transport via proton symport (2 H) (periplasm), encoded by WP_050430271.1.
- Fumarate [periplasm] + 3 H+ [periplasm] → Fumarate [cytosol] + 3 H+ [cytosol]. Fumarate transport via proton symport (3 H) (periplasm), encoded by WP_050432194.1.
- D-Galacturonate [periplasm] + H+ [periplasm] ⇌ D-Galacturonate [cytosol] + H+ [cytosol]. D-galacturonate transport via proton symport, reversible (periplasm), encoded by WP_082362745.1.
- D-Gluconate [periplasm] + H+ [periplasm] ⇌ D-Gluconate [cytosol] + H+ [cytosol]. D-gluconate transport via proton symport, reversible (periplasm), no gene assigned.
- D-Glucuronate [periplasm] + H+ [periplasm] ⇌ D-Glucuronate [cytosol] + H+ [cytosol]. D-glucuronate transport via proton symport, reversible (periplasm), encoded by WP_082362745.1.
- L-Glutamate [periplasm] + H+ [periplasm] ⇌ L-Glutamate [cytosol] + H+ [cytosol]. L-glutamate transport via proton symport, reversible (periplasm), encoded by WP_082363440.1.
- Phosphate [cytosol] + Glycerol 3-phosphate [periplasm] → Glycerol 3-phosphate [cytosol] + Phosphate [periplasm]. Glycerol-3-phosphate : phosphate antiporter (periplasm), encoded by WP_050429877.1.
- Glycolate [periplasm] + H+ [periplasm] ⇌ Glycolate [cytosol] + H+ [cytosol]. Glycolate transport via proton symport, reversible (periplasm), no gene assigned.
- Glycolate [periplasm] + Sodium [periplasm] → Glycolate [cytosol] + Sodium [cytosol]. Glycolate transport via sodium symport (periplasm), encoded by WP_050429273.1.
- Glycerol [cytosol] ⇌ Glycerol [periplasm]. Glycerol transport via channel (periplasm), spontaneous (no gene).
- ATP [cytosol] + Reduced glutathione [cytosol] + H2O [cytosol] → ADP [cytosol] + H+ [cytosol] + Phosphate [cytosol] + Reduced glutathione [periplasm]. Glutathione export via ABC system (cytoplasm to periplasm), encoded by WP_082363339.1.
- H2O [periplasm] ⇌ H2O [cytosol]. H2O transport via diffusion (periplasm), spontaneous (no gene).
- H+ [periplasm] + Hexanoate (n-C6:0) [periplasm] ⇌ H+ [cytosol] + Hexanoate (n-C6:0) [cytosol]. Hexanoate transport via proton symport, reversible (periplasm), encoded by WP_050430489.1.
- H+ [periplasm] + L-Isoleucine [periplasm] ⇌ H+ [cytosol] + L-Isoleucine [cytosol]. L-isoleucine reversible transport via proton symport (periplasm), no gene assigned.
- H+ [periplasm] + Inosine [periplasm] ⇌ H+ [cytosol] + Inosine [cytosol]. Inosine transport in via proton symport (periplasm), no gene assigned.
- 2 H+ [periplasm] + D-Malate [periplasm] → 2 H+ [cytosol] + D-Malate [cytosol]. D-Malate transport via proton symport (2 H) (periplasm), encoded by WP_050430271.1.
- 2 H+ [periplasm] + L-Malate [periplasm] → 2 H+ [cytosol] + L-Malate [cytosol]. Malate transport via proton symport (2 H) (periplasm), encoded by WP_050430271.1.
- Methanol [periplasm] ⇌ Methanol [cytosol]. Methanol reversible transport via diffusion (periplasm), spontaneous (no gene).
- Potassium [cytosol] + Ammonium [periplasm] → Ammonium [cytosol] + Potassium [periplasm]. Ammonium transport out via K+ antiport (periplasm), encoded by WP_050429529.1.
- 2 H+ [periplasm] + Oxaloacetate [periplasm] → 2 H+ [cytosol] + Oxaloacetate [cytosol]. Oxaloacetate transport via proton symport 2 H  periplasm, encoded by WP_050430271.1.
- 2 H+ [periplasm] + Orotate [periplasm] → 2 H+ [cytosol] + Orotate [cytosol]. Orotate transport via proton symport (2 H) (periplasm), encoded by WP_050430271.1.
- Formate [cytosol] + Oxalate [periplasm] ⇌ Oxalate [cytosol] + Formate [periplasm]. Oxalate:Formate antiporter (periplasm), no gene assigned.
- ATP [cytosol] + H2O [cytosol] + 1,2-dioctadec-11-enoyl-sn-glycerol 3-phosphate [cytosol] → ADP [cytosol] + H+ [cytosol] + Phosphate [cytosol] + 1,2-dioctadec-11-enoyl-sn-glycerol 3-phosphate [periplasm]. Phosphatidate transport via ABC system (n-C18:1, periplasm), encoded by WP_050434336.1 or WP_082363339.1.
- Sodium [periplasm] + Phenylacetic acid [periplasm] ⇌ Sodium [cytosol] + Phenylacetic acid [cytosol]. Phenylacetic acid transport via sodium symport MSF, encoded by WP_050429273.1.
- ATP [cytosol] + H2O [cytosol] + Phosphatidylethanolamine (didodecanoyl, n-C12:0) [cytosol] → ADP [cytosol] + H+ [cytosol] + Phosphate [cytosol] + Phosphatidylethanolamine (didodecanoyl, n-C12:0) [periplasm]. Phosphatidylethanolamine transport via ABC system (n-C12:0, periplasm), encoded by WP_050434336.1 or WP_082363339.1.
- ATP [cytosol] + H2O [cytosol] + Phosphatidylethanolamine (ditetradecanoyl, n-C14:0) [cytosol] → ADP [cytosol] + H+ [cytosol] + Phosphate [cytosol] + Phosphatidylethanolamine (ditetradecanoyl, n-C14:0) [periplasm]. Phosphatidylethanolamine transport via ABC system (n-C14:0, periplasm), encoded by WP_050434336.1 or WP_082363339.1.
- ATP [cytosol] + H2O [cytosol] + Phosphatidylethanolamine (ditetradec-7-enoyl, n-C14:1) [cytosol] → ADP [cytosol] + H+ [cytosol] + Phosphate [cytosol] + Phosphatidylethanolamine (ditetradec-7-enoyl, n-C14:1) [periplasm]. Phosphatidylethanolamine transport via ABC system (n-C14:1, periplasm), encoded by WP_050434336.1 or WP_082363339.1.
- ATP [cytosol] + H2O [cytosol] + Phosphatidylethanolamine (dihexadecanoyl, n-C16:0) [cytosol] → ADP [cytosol] + H+ [cytosol] + Phosphate [cytosol] + Phosphatidylethanolamine (dihexadecanoyl, n-C16:0) [periplasm]. Phosphatidylethanolamine transport via ABC system (n-C16:0, periplasm), encoded by WP_050434336.1 or WP_082363339.1.
- ATP [cytosol] + H2O [cytosol] + Phosphatidylethanolamine (dihexadec-9enoyl, n-C16:1) [cytosol] → ADP [cytosol] + H+ [cytosol] + Phosphate [cytosol] + Phosphatidylethanolamine (dihexadec-9enoyl, n-C16:1) [periplasm]. Phosphatidylethanolamine transport via ABC system (n-C16:1, periplasm), encoded by WP_050434336.1 or WP_082363339.1.
- ATP [cytosol] + H2O [cytosol] + Phosphatidylethanolamine (dioctadecanoyl, n-C18:0) [cytosol] → ADP [cytosol] + H+ [cytosol] + Phosphate [cytosol] + Phosphatidylethanolamine (dioctadecanoyl, n-C18:0) [periplasm]. Phosphatidylethanolamine transport via ABC system (n-C18:0, periplasm), encoded by WP_050434336.1 or WP_082363339.1.
- ATP [cytosol] + H2O [cytosol] + Phosphatidylethanolamine (dioctadec-11-enoyl, n-C18:1) [cytosol] → ADP [cytosol] + H+ [cytosol] + Phosphate [cytosol] + Phosphatidylethanolamine (dioctadec-11-enoyl, n-C18:1) [periplasm]. Phosphatidylethanolamine transport via ABC system (n-C18:1, periplasm), encoded by WP_050434336.1 or WP_082363339.1.
- ATP [cytosol] + H2O [cytosol] + Phosphatidylglycerol (didodecanoyl, n-C12:0) [cytosol] → ADP [cytosol] + H+ [cytosol] + Phosphate [cytosol] + Phosphatidylglycerol (didodecanoyl, n-C12:0) [periplasm]. Phosphatidylglycerol transport via ABC system (n-C12:0, periplasm), encoded by WP_050434336.1 or WP_082363339.1.
- ATP [cytosol] + H2O [cytosol] + Phosphatidylglycerol (ditetradecanoyl, n-C14:0) [cytosol] → ADP [cytosol] + H+ [cytosol] + Phosphate [cytosol] + Phosphatidylglycerol (ditetradecanoyl, n-C14:0) [periplasm]. Phosphatidylglycerol transport via ABC system (n-C14:0, periplasm), encoded by WP_050434336.1 or WP_082363339.1.
- ATP [cytosol] + H2O [cytosol] + Phosphatidylglycerol (ditetradec-7-enoyl, n-C14:1) [cytosol] → ADP [cytosol] + H+ [cytosol] + Phosphate [cytosol] + Phosphatidylglycerol (ditetradec-7-enoyl, n-C14:1) [periplasm]. Phosphatidylglycerol transport via ABC system (n-C14:1, periplasm), encoded by WP_050434336.1 or WP_082363339.1.
- ATP [cytosol] + H2O [cytosol] + Phosphatidylglycerol (dihexadecanoyl, n-C16:0) [cytosol] → ADP [cytosol] + H+ [cytosol] + Phosphate [cytosol] + Phosphatidylglycerol (dihexadecanoyl, n-C16:0) [periplasm]. Phosphatidylglycerol transport via ABC system (n-C16:0, periplasm), encoded by WP_050434336.1 or WP_082363339.1.
- ATP [cytosol] + H2O [cytosol] + Phosphatidylglycerol (dihexadec-9-enoyl, n-C16:1) [cytosol] → ADP [cytosol] + H+ [cytosol] + Phosphate [cytosol] + Phosphatidylglycerol (dihexadec-9-enoyl, n-C16:1) [periplasm]. Phosphatidylglycerol transport via ABC system (n-C16:1, periplasm), encoded by WP_050434336.1 or WP_082363339.1.
- ATP [cytosol] + H2O [cytosol] + Phosphatidylglycerol (dioctadecanoyl, n-C18:0) [cytosol] → ADP [cytosol] + H+ [cytosol] + Phosphate [cytosol] + Phosphatidylglycerol (dioctadecanoyl, n-C18:0) [periplasm]. Phosphatidylglycerol transport via ABC system (n-C18:0, periplasm), encoded by WP_050434336.1 or WP_082363339.1.
- ATP [cytosol] + H2O [cytosol] + Phosphatidylglycerol (dioctadec-11-enoyl, n-C18:1) [cytosol] → ADP [cytosol] + H+ [cytosol] + Phosphate [cytosol] + Phosphatidylglycerol (dioctadec-11-enoyl, n-C18:1) [periplasm]. Phosphatidylglycerol transport via ABC system (n-C18:1, periplasm), encoded by WP_050434336.1 or WP_082363339.1.
- ATP [cytosol] + H2O [cytosol] + Phosphatidylglycerophosphate (didodecanoyl, n-C12:0) [cytosol] → ADP [cytosol] + H+ [cytosol] + Phosphate [cytosol] + Phosphatidylglycerophosphate (didodecanoyl, n-C12:0) [periplasm]. Phosphatidylglycerophosphate transport via ABC system (n-C12:0, periplasm), encoded by WP_050434336.1 or WP_082363339.1.
- ATP [cytosol] + H2O [cytosol] + Phosphatidylglycerophosphate (ditetradecanoyl, n-C14:0) [cytosol] → ADP [cytosol] + H+ [cytosol] + Phosphate [cytosol] + Phosphatidylglycerophosphate (ditetradecanoyl, n-C14:0) [periplasm]. Phosphatidylglycerophosphate transport via ABC system (n-C14:0, periplasm), encoded by WP_050434336.1 or WP_082363339.1.
- ATP [cytosol] + H2O [cytosol] + Phosphatidylglycerophosphate (ditetradec-7-enoyl, n-C14:1) [cytosol] → ADP [cytosol] + H+ [cytosol] + Phosphate [cytosol] + Phosphatidylglycerophosphate (ditetradec-7-enoyl, n-C14:1) [periplasm]. Phosphatidylglycerophosphate transport via ABC system (n-C14:1, periplasm), encoded by WP_050434336.1 or WP_082363339.1.
- ATP [cytosol] + H2O [cytosol] + Phosphatidylglycerophosphate (dihexadecanoyl, n-C16:0) [cytosol] → ADP [cytosol] + H+ [cytosol] + Phosphate [cytosol] + Phosphatidylglycerophosphate (dihexadecanoyl, n-C16:0) [periplasm]. Phosphatidylglycerophosphate transport via ABC system (n-C16:0, periplasm), encoded by WP_050434336.1 or WP_082363339.1.
- ATP [cytosol] + H2O [cytosol] + Phosphatidylglycerophosphate (dihexadec-9-enoyl, n-C16:1) [cytosol] → ADP [cytosol] + H+ [cytosol] + Phosphate [cytosol] + Phosphatidylglycerophosphate (dihexadec-9-enoyl, n-C16:1) [periplasm]. Phosphatidylglycerophosphate transport via ABC system (n-C16:1, periplasm), encoded by WP_050434336.1 or WP_082363339.1.
- ATP [cytosol] + H2O [cytosol] + Phosphatidylglycerophosphate (dioctadecanoyl, n-C18:0) [cytosol] → ADP [cytosol] + H+ [cytosol] + Phosphate [cytosol] + Phosphatidylglycerophosphate (dioctadecanoyl, n-C18:0) [periplasm]. Phosphatidylglycerophosphate transport via ABC system (n-C18:0, periplasm), encoded by WP_050434336.1 or WP_082363339.1.
- ATP [cytosol] + H2O [cytosol] + Phosphatidylglycerophosphate (dioctadec-11-enoyl, n-C18:1) [cytosol] → ADP [cytosol] + H+ [cytosol] + Phosphate [cytosol] + Phosphatidylglycerophosphate (dioctadec-11-enoyl, n-C18:1) [periplasm]. Phosphatidylglycerophosphate transport via ABC system (n-C18:1, periplasm), encoded by WP_050434336.1 or WP_082363339.1.
- H2O [cytosol] + Diphosphate [cytosol] → 2 Phosphate [cytosol] + H+ [periplasm]. Inorganic diphosphatase (one proton translocation) (periplasm) (EC 3.6.1.1), encoded by WP_050432144.1.
- Sodium [periplasm] + Propionate (n-C3:0) [periplasm] → Sodium [cytosol] + Propionate (n-C3:0) [cytosol]. Na+/Propionate symporter (periplasm), no gene assigned.
- H+ [periplasm] + L-Proline [periplasm] ⇌ H+ [cytosol] + L-Proline [cytosol]. L-proline reversible transport via proton symport (periplasm), encoded by WP_050435880.1.
- ATP [cytosol] + H2O [cytosol] + Putrescine [periplasm] → ADP [cytosol] + H+ [cytosol] + Phosphate [cytosol] + Putrescine [cytosol]. Putrescine transport via ABC system (periplasm) (EC 3.6.3.31), encoded by WP_082363379.1 or (WP_050429428.1 and WP_050429429.1 and WP_050429430.1 and WP_050429478.1).
- ATP [cytosol] + H2O [cytosol] + Salmochelin-S4 [cytosol] → ADP [cytosol] + H+ [cytosol] + Phosphate [cytosol] + Salmochelin-S4 [periplasm]. Salmochelin S4 transport via ABC system periplasm, encoded by WP_050434336.1.
- 3 H+ [periplasm] + D-tartrate [periplasm] → 3 H+ [cytosol] + D-tartrate [cytosol]. D-tartrate transport via proton symport (3 H) (periplasm), no gene assigned.
- ATP [cytosol] + H2O [cytosol] + Taurine [periplasm] → ADP [cytosol] + H+ [cytosol] + Phosphate [cytosol] + Taurine [cytosol]. Taurine transport via ABC system (periplasm) (EC 3.6.3.36), no gene assigned.
- H+ [periplasm] + 4-Hydroxybenzoate [periplasm] ⇌ 4-Hydroxybenzoate [cytosol] + H+ [cytosol]. UHBZ1t LPAREN pp RPAREN, encoded by WP_050436390.1.
- H+ [periplasm] + Uridine [periplasm] ⇌ H+ [cytosol] + Uridine [cytosol]. Uridine transport in via proton symport (periplasm), no gene assigned.
- H+ [periplasm] + L-Valine [periplasm] ⇌ H+ [cytosol] + L-Valine [cytosol]. L-valine reversible transport via proton symport (periplasm), no gene assigned.
- H+ [periplasm] + Vanillin [periplasm] ⇌ H+ [cytosol] + Vanillin [cytosol]. Vanillinproton symport transport, no gene assigned.
- H+ [periplasm] + Xanthosine [periplasm] ⇌ H+ [cytosol] + Xanthosine [cytosol]. Xanthosine transport via proton symport (periplasm), no gene assigned.
- H+ [periplasm] + Arsenate [periplasm] ⇌ Arsenate [cytosol] + H+ [cytosol]. Arsenate reversible transport via symport (periplasm), no gene assigned.
- Arsenate [cytosol] + Sodium [periplasm] → Sodium [cytosol] + Arsenate [periplasm]. Arsenate transporter via sodium antiport (periplasm), encoded by WP_050430884.1.
- D-Carnitine [periplasm] + H+ [periplasm] ⇌ D-Carnitine [cytosol] + H+ [cytosol]. D-carnitine outward transport (H+ antiport), encoded by WP_050435880.1.
- D-Carnitine [cytosol] + L-Carnitine [periplasm] → L-Carnitine [cytosol] + D-Carnitine [periplasm]. L-carnitine/D-carnitine antiporter (periplasm), no gene assigned.
- H+ [cytosol] + Indole [cytosol] → H+ [periplasm] + Indole [periplasm]. Indole transport via proton symport, irreversible (periplasm), encoded by WP_050431706.1 or WP_050435569.1 or WP_063796446.1 or (WP_050435569.1 and WP_050435570.1).
- H+ [periplasm] + Indole [periplasm] ⇌ H+ [cytosol] + Indole [cytosol]. Indole transport via proton symport, reversible (periplasm), no gene assigned.
- ATP [cytosol] + H2O [cytosol] + Spermidine [periplasm] → ADP [cytosol] + H+ [cytosol] + Phosphate [cytosol] + Spermidine [cytosol]. Spermidine transport via ABC system (periplasm) (EC 3.6.3.31), encoded by WP_050429428.1 and WP_050429429.1 and WP_050429430.1 and WP_050429478.1.
- Spermidine [cytosol] + H+ [periplasm] → H+ [cytosol] + Spermidine [periplasm]. Spermidine transport out via proton antiport (periplasm), encoded by WP_050429452.1 and WP_050432663.1.

Genes: WP_050436390.1, WP_050430271.1, WP_050429273.1, WP_082363036.1, WP_050430884.1, WP_082363440.1, WP_050430489.1, WP_050434539.1, WP_063796385.1, WP_050435880.1, WP_082363412.1, WP_050431951.1, WP_050432906.1, WP_050434336.1, WP_050432194.1, WP_082362745.1, WP_050429877.1, WP_082363339.1, WP_050431706.1, WP_050435569.1, WP_063796446.1, WP_050435570.1, WP_050429529.1, WP_050432144.1, WP_082363379.1, WP_050429428.1, WP_050429429.1, WP_050429430.1, WP_050429478.1, WP_050429452.1, WP_050432663.1

Subsystem: Transport, Inner Membrane